L-isoleucine biosynthesis in Taibaiella chishuiensis

Class: Amino-acid biosynthesis. Proteins placed by automatic annotation (unreviewed entries).

Sub-pathway: L-isoleucine from 2-oxobutanoate
Step 4 of 4: branched-chain-amino-acid transaminase (EC 2.6.1.42). Genes: B0I18_110145 (A0A2P8CXX9)
  L-leucine + 2-oxoglutarate = 4-methyl-2-oxopentanoate + L-glutamate [RHEA:18321]
  L-isoleucine + 2-oxoglutarate = (S)-3-methyl-2-oxopentanoate + L-glutamate [RHEA:24801]
  L-valine + 2-oxoglutarate = 3-methyl-2-oxobutanoate + L-glutamate [RHEA:24813]
